Organism: Bacteroides caecimuris. Proteins placed by automatic annotation (unreviewed entries).

Sub-pathway: sulfite from sulfate
Step 1 of 3: sulfate adenylyltransferase (EC 2.7.7.4). Genes: cysD (A4V03_06645, A0A1C7GZX4), cysN (A4V03_06650, A0A1C7H182)
  sulfate + ATP + H(+) = adenosine 5'-phosphosulfate + diphosphate [RHEA:18133]
Step 2 of 3: adenylyl-sulfate kinase (EC 2.7.1.25). Genes: cysC (A4V03_06640, A0A1C7GY52)
  adenosine 5'-phosphosulfate + ATP = 3'-phosphoadenylyl sulfate + ADP + H(+) [RHEA:24152]

Pathway: hydrogen sulfide biosynthesis (sulfur metabolism) in Bacteroides caecimuris.
